Organism: Cardamine hirsuta
Source: MapMan bin assignment (PLAZA 5.0)

Genes assigned to this bin (4):
CARHR119710 CARHR251500 CARHR002810 CARHR008300

MapMan bin: Phytohormone action > brassinosteroid > perception and signal transduction > protein phosphatase (BSU/BSL)
Identifier: 11.3.2.2
Parent bin: Phytohormone action > brassinosteroid > perception and signal transduction
